Peptidyl-diphthamide biosynthesis in Dicentrarchus labrax

Class: Protein modification. Proteins placed by automatic annotation (unreviewed entries).

Member: diphthine--ammonia ligase (EC 6.3.1.14). Genes: dph6 (A0A8C4E8J3)
  diphthine-[translation elongation factor 2] + NH4(+) + ATP = diphthamide-[translation elongation factor 2] + AMP + diphosphate + H(+) [RHEA:19753]
Member: 2-(3-amino-3-carboxypropyl)histidine synthase (EC 2.5.1.108). Genes: ENSDLAG00005022670.2 (A0A8C4I5D3)
  L-histidyl-[translation elongation factor 2] + S-adenosyl-L-methionine = 2-[(3S)-amino-3-carboxypropyl]-L-histidyl-[translation elongation factor 2] + S-methyl-5'-thioadenosine + H(+) [RHEA:36783]
Other members. Genes: dph2 (A0A8C4HMV9)
